MapMan bin: Nutrient uptake > metal homeostasis > copper > uptake transport
Species: Chlamydomonas reinhardtii
Database: MapMan bin assignment (PLAZA 5.0)
Identifier: 25.4.3.2
Parent bin: Nutrient uptake > metal homeostasis > copper
Child terms with annotated genes: Nutrient uptake > metal homeostasis > copper > uptake transport > copper transporter (COPT) (2)

Nutrient uptake > metal homeostasis > copper > uptake transport > copper transporter (COPT) (2):
CHLRE_05g247050v5, CHLRE_13g570600v5
